Pathway: D-Amino acid metabolism - Blautia producta DSM 935
KEGG pathway bcoc00470
Organism: Blautia producta DSM 935 (Prokaryotes > Bacteria > Clostridia > Blautia)
The steps and any description are KEGG's general ones. This genome's genes are matched to them by orthology.
Class: Metabolism > Metabolism of other amino acids

## Reactions
* L-Histidine <=> D-Histidine (R12313, EC 5.1.1.24). Catalysed by histidine racemase: cntK (BLCOC_52500).
* L-Arginine <=> D-Arginine (R00567, EC 5.1.1.10). Catalysed by amino-acid racemase: ygeA_1 (BLCOC_29750).
* L-Alanine <=> D-Alanine (R00401, EC 5.1.1.1). Catalysed by alanine racemase: alr1 (BLCOC_27370).
* D-Alanine => D-Alanyl-D-alanine. ATP + 2 D-Alanine <=> ADP + Orthophosphate + D-Alanyl-D-alanine (R01150, EC 6.3.2.4). Catalysed by D-alanine-D-alanine ligase: ddl_1 (BLCOC_04720).
* D-Alanine => O-D-Alanyl-poly(ribitol phosphate). ATP + D-Alanine + Poly(ribitol phosphate) <=> AMP + Diphosphate + O-D-Alanyl-poly(ribitol phosphate) (R02718, EC 6.1.1.13). Catalysed by D-alanine--poly(phosphoribitol) ligase subunit 1: dltA (BLCOC_46690); D-alanine--poly(phosphoribitol) ligase subunit 2: dltC (BLCOC_46710).
* L-Aspartate <=> D-Aspartate (R00491, EC 5.1.1.13). Catalysed by aspartate racemase: ygeA_2 (BLCOC_39480).
* L-Glutamine <=> D-Glutamine (R00579, EC 5.1.1.10). Catalysed by amino-acid racemase: ygeA_1.
* D-Glutamine => D-Glutamate. D-Glutamine + H2O <=> D-Glutamate + Ammonia (R01579, EC 3.5.1.2). Catalysed by glutaminase: glsA2 (BLCOC_22930).
* D-Glutamate => UDP-N-acetylmuramoyl-L-alanyl-D-glutamate. ATP + UDP-N-acetylmuramoyl-L-alanine + D-Glutamate <=> ADP + Orthophosphate + UDP-N-acetylmuramoyl-L-alanyl-D-glutamate (R02783, EC 6.3.2.9). Catalysed by UDP-N-acetylmuramoylalanine--D-glutamate ligase: murD (BLCOC_40160).
* L-Glutamate <=> D-Glutamate (R00260, EC 5.1.1.3). Catalysed by glutamate racemase: murI (BLCOC_05320).
* L-Serine <=> D-Serine (R00589, EC 5.1.1.10). Catalysed by amino-acid racemase: ygeA_1.
* L-Ornithine <=> D-Ornithine (R00672, EC 5.1.1.10). Catalysed by amino-acid racemase: ygeA_1.
* L-Cysteine <=> D-Cysteine (R00903, EC 5.1.1.10). Catalysed by amino-acid racemase: ygeA_1.
* D-Cysteine => Pyruvate. D-Cysteine + H2O <=> Hydrogen sulfide + Ammonia + Pyruvate (R01874, EC 4.4.1.15). Catalysed by D-cysteine desulfhydrase: dcyD (BLCOC_22280).
* LL-2,6-Diaminoheptanedioate <=> meso-2,6-Diaminoheptanedioate (R02735, EC 5.1.1.7). Catalysed by diaminopimelate epimerase: dapF_1 (BLCOC_42530), dapF_2 (BLCOC_45920).
* meso-2,6-Diaminoheptanedioate => L-Lysine. meso-2,6-Diaminoheptanedioate <=> L-Lysine + CO2 (R00451, EC 4.1.1.20). Catalysed by diaminopimelate decarboxylase: lysA_1 (BLCOC_18570), lysA_2 (BLCOC_39360).
* L-Lysine <=> D-Lysine (R00460, EC 5.1.1.10). Catalysed by amino-acid racemase: ygeA_1.
